RNA biosynthesis > RNA polymerase II-dependent transcription > transcription co-activation > MEDIATOR complex
Lotus japonicus, MapMan bin assignment (MapMan store resource 543)

Identifier: 15.3.4.4
Parent bin: RNA biosynthesis > RNA polymerase II-dependent transcription > transcription co-activation
Child terms with annotated genes: RNA biosynthesis > RNA polymerase II-dependent transcription > transcription co-activation > MEDIATOR complex > head module (14); RNA biosynthesis > RNA polymerase II-dependent transcription > transcription co-activation > MEDIATOR complex > middle module (9); RNA biosynthesis > RNA polymerase II-dependent transcription > transcription co-activation > MEDIATOR complex > tail module (13); RNA biosynthesis > RNA polymerase II-dependent transcription > transcription co-activation > MEDIATOR complex > regulatory kinase module (6); RNA biosynthesis > RNA polymerase II-dependent transcription > transcription co-activation > MEDIATOR complex > other components (5)

RNA biosynthesis > RNA polymerase II-dependent transcription > transcription co-activation > MEDIATOR complex > head module (14):
- lotjagi1g1v0337800
- lotjagi2g1v0449200
- lotjagi3g1v0000600_lc
- lotjagi3g1v0373100
- lotjagi3g1v0392200
- lotjagi3g1v0503000
- lotjagi4g1v0009200
- lotjagi4g1v0269500
- lotjagi4g1v0326300
- lotjagi4g1v0369400
- lotjagi4g1v0404900
- lotjagi5g1v0261400
- lotjagi6g1v0212500
- lotjagi6g1v0288000

RNA biosynthesis > RNA polymerase II-dependent transcription > transcription co-activation > MEDIATOR complex > middle module (9):
lotjagi1g1v0061300, lotjagi2g1v0083100, lotjagi3g1v0300100, lotjagi3g1v0424800, lotjagi4g1v0094500, lotjagi4g1v0128200, lotjagi4g1v0374100, lotjagi5g1v0070200, lotjagi5g1v0308800

RNA biosynthesis > RNA polymerase II-dependent transcription > transcription co-activation > MEDIATOR complex > tail module (13):
lotjagi1g1v0460900, lotjagi1g1v0730100, lotjagi1g1v0736800, lotjagi1g1v0781700, lotjagi2g1v0067300, lotjagi2g1v0238000, lotjagi3g1v0006200, lotjagi3g1v0312300, lotjagi3g1v0353400, lotjagi3g1v0523200, lotjagi4g1v0054500, lotjagi6g1v0299900, lotjagi6g1v0333900

RNA biosynthesis > RNA polymerase II-dependent transcription > transcription co-activation > MEDIATOR complex > regulatory kinase module (6):
- lotjagi3g1v0383600
- lotjagi6g1v0031200
- lotjagi1g1v0421600
- lotjagi1g1v0324500
- lotjagi1g1v0591800
- lotjagi1g1v0476500

RNA biosynthesis > RNA polymerase II-dependent transcription > transcription co-activation > MEDIATOR complex > other components (5):
lotjagi1g1v0660600, lotjagi2g1v0200700, lotjagi2g1v0200800, lotjagi2g1v0280300, lotjagi2g1v0344800
